Tetrahydrofolate biosynthesis in Nitrincola iocasae

Class: Cofactor biosynthesis. Proteins placed by automatic annotation (unreviewed entries).

Sub-pathway: 2-amino-4-hydroxy-6-hydroxymethyl-7,8-dihydropteridine diphosphate from 7,8-dihydroneopterin triphosphate
Step 3 of 4: dihydroneopterin aldolase (EC 4.1.2.25); 7,8-dihydroneopterin epimerase (EC 5.1.99.8). Genes: folB (F5I99_04425, A0A5J6LB87)
  7,8-dihydroneopterin = 6-hydroxymethyl-7,8-dihydropterin + glycolaldehyde [RHEA:10540]
  7,8-dihydroneopterin = 7,8-dihydromonapterin [RHEA:45328]

Sub-pathway: 7,8-dihydrofolate from 2-amino-4-hydroxy-6-hydroxymethyl-7,8-dihydropteridine diphosphate and 4-aminobenzoate
Step 2 of 2: tetrahydrofolate synthase (EC 6.3.2.17); dihydrofolate synthase (EC 6.3.2.12). Genes: folC (F5I99_10935, A0A5J6LF65)
  (6S)-5,6,7,8-tetrahydrofolyl-(gamma-L-Glu)(n) + L-glutamate + ATP = (6S)-5,6,7,8-tetrahydrofolyl-(gamma-L-Glu)(n+1) + ADP + phosphate + H(+) [RHEA:10580]
  7,8-dihydropteroate + L-glutamate + ATP = 7,8-dihydrofolate + ADP + phosphate + H(+) [RHEA:23584]
  10-formyltetrahydrofolyl-(gamma-L-Glu)(n) + L-glutamate + ATP = 10-formyltetrahydrofolyl-(gamma-L-Glu)(n+1) + ADP + phosphate + H(+) [RHEA:51904]
  (6R)-5,10-methylenetetrahydrofolyl-(gamma-L-Glu)(n) + L-glutamate + ATP = (6R)-5,10-methylenetetrahydrofolyl-(gamma-L-Glu)(n+1) + ADP + phosphate + H(+) [RHEA:51912]

Sub-pathway: 5,6,7,8-tetrahydrofolate from 7,8-dihydrofolate
Step 1 of 1: dihydrofolate reductase (EC 1.5.1.3). Genes: F5I99_01095 (A0A5J6LIN4)
  (6S)-5,6,7,8-tetrahydrofolate + NADP(+) = 7,8-dihydrofolate + NADPH + H(+) [RHEA:15009]

Not placed at a step:
Other members. Genes: folK (F5I99_02875, A0A5J6LAI0), folK (F5I99_04430, A0A5J6LAW9)
